Cell wall organisation > hemicellulose > xyloglucan > modification and degradation > xyloglucan O-acetyltransferase (AXY4)
Fragaria vesca, MapMan bin assignment (PLAZA 5.0)

Identifier: 21.2.1.2.2
Parent bin: Cell wall organisation > hemicellulose > xyloglucan > modification and degradation

Genes assigned to this bin (1):
- FvH4_4g34920
